Cysteine and methionine metabolism in Brachyspira intermedia (strain ATCC 51140 / PWS/A)
Subsystem of Path2Models BMID000000140318, a genome-scale metabolic model of Brachyspira intermedia (strain ATCC 51140 / PWS/A). It holds 28 reactions and 22 genes.
The model assigns no subsystems; reactions are grouped by the KEGG pathway of their KEGG reaction, so a group may be only a fragment of its pathway. Arrows are two-way because the pipeline did not curate directions.

reaction | equation | compartment | EC | gene rule | PMID
ATP:L-aspartate 4-phosphotransferase | ATP + L-aspartate(1-) <-> 4-phosphonato-L-aspartic acid(2-) + ADP | intracellular | 2.7.2.4 | BINT_RS14105 [Bint_2860] | -
L-Aspartate-4-semialdehyde:NADP+ oxidoreductase (phosphorylating) | H(+) + 4-phosphonato-L-aspartic acid(2-) + NADPH <-> L-aspartate 4-semialdehyde + NADP(+) + phosphate | intracellular | 1.2.1.11 | BINT_RS00855 [Bint_0176] | -
L-Homoserine:NAD+ oxidoreductase | H(+) + NADH(2-) + L-aspartate 4-semialdehyde <-> L-homoserine zwitterion + NAD(+) | intracellular | 1.1.1.3 | BINT_RS06685 [Bint_1349] | -
L-homoserine:NADP+ oxidoreductase | H(+) + L-aspartate 4-semialdehyde + NADPH <-> L-homoserine zwitterion + NADP(+) | intracellular | 1.1.1.3 | BINT_RS06685 [Bint_1349] | -
Acetyl-CoA:L-homoserine O-acetyltransferase | CoA + O-acetyl-L-homoserine zwitterion <-> acetyl-CoA(4-) + L-homoserine zwitterion | intracellular | 2.3.1.31 | metX [Bint_0320] | -
acetyl-CoA:L-serine O-acetyltransferase | CoA + O-acetyl-L-serine zwitterion <-> acetyl-CoA(4-) + L-serine | intracellular | 2.3.1.30 | epsC [Bint_1391] | -
L-Serine hydro-lyase | 2-aminoacrylic acid + H2O <-> L-serine | intracellular | 4.3.1.17 | sdaAA [Bint_2406] or sdaAB [Bint_2407] | -
3-Mercaptolactate:NAD+ oxidoreductase | H(+) + NADH(2-) + 3-mercaptopyruvate <-> NAD(+) + 3-Mercaptolactate | intracellular | 1.1.1.27 | BINT_RS00165 [Bint_0034] | -
5-Methylthio-5-deoxy-D-ribose-1-phosphate ketol-isomerase | S-methyl-5-thio-alpha-D-ribose 1-phosphate(2-) <-> S-methyl-5-thio-D-ribulose 1-phosphate(2-) | intracellular | 5.3.1.23 | BINT_RS03555 [Bint_0717] or mtnA [Bint_0912] | -
ATP:S5-methyl-5-thio-D-ribose 1-phosphotransferase | H(+) + S-methyl-5-thio-alpha-D-ribose 1-phosphate(2-) + ADP <-> ATP + 5-S-methyl-5-thio-alpha-D-ribofuranose | intracellular | 2.7.1.100 | mtnK [Bint_0716] or mtnK [Bint_0911] | -
Methylthioadenosine methylthioribohydrolase | adenine + 5-S-methyl-5-thio-alpha-D-ribofuranose <-> 5'-S-methyl-5'-thioadenosine + H2O | intracellular | 3.2.2.16, 3.2.2.9 | BINT_RS04215 [Bint_0851] | -
L-cystathionine L-homocysteine-lyase (deaminating; pyruvate-forming) | H2O + L-cystathionine dizwitterion <-> homocysteine zwitterion + NH4(+) + pyruvate | intracellular | 4.4.1.8 | BINT_RS08425 [Bint_1708] or BINT_RS11215 [Bint_2276] | -
5-Methyltetrahydrofolate:L-homocysteine S-methyltransferase | L-methionine zwitterion + (6S)-5,6,7,8-tetrahydrofolate <-> homocysteine zwitterion + 5-methyltetrahydrofolate(2-) | intracellular | 2.1.1.13, 2.1.1.14 | BINT_RS07225 [Bint_1462] or BINT_RS07230 [Bint_1463] | -
O-acetyl-L-homoserine:hydrogen sulfide S-(3-amino-3-carboxypropyl)transferase | O-acetyl-L-homoserine zwitterion + hydrogen sulfide <-> homocysteine zwitterion + acetate | intracellular | 2.5.1.49, 4.2.99.10, 4.2.99.8 | BINT_RS01575 [Bint_0321] | -
O3-acetyl-L-serine:hydrogen-sulfide 2-amino-2-carboxyethyltransferase | acetate + L-cysteine zwitterion <-> O-acetyl-L-serine zwitterion + hydrogen sulfide | intracellular | 2.5.1.47, 2.5.1.49, 2.5.1.65, 4.2.99.8 | BINT_RS06890 [Bint_1390] | -
L-Cysteine hydrogen-sulfide-lyase (deaminating; pyruvate-forming) | H2O + L-cysteine zwitterion <-> H(+) + NH4(+) + pyruvate + hydrogen sulfide | intracellular | 4.1.99.1, 4.4.1.1, 4.4.1.8 | BINT_RS08425 [Bint_1708] or BINT_RS11215 [Bint_2276] | -
L-Cystine L-Cysteine-lyase (deaminating) | H2O + L-cystine zwitterion <-> NH4(+) + pyruvate + 3-disulfanyl-L-alanine zwitterion | intracellular | 4.4.1.1, 4.4.1.8 | BINT_RS08425 [Bint_1708] or BINT_RS11215 [Bint_2276] | -
O-acetyl-L-homoserine acetate-lyase (L-homocysteine forming) | H(+) + thioredoxin + trioxidosulfanidosulfate(1-) + O-acetyl-L-homoserine zwitterion <-> homocysteine zwitterion + thioredoxin disulfide + acetate + HSO(3)(-) | intracellular | 2.5.1.49 | BINT_RS01575 [Bint_0321] | -
S-Adenosyl-L-methionine:L-homocysteine S-methyltransferase | H(+) + S-adenosyl-L-homocysteine + L-methionine zwitterion <-> homocysteine zwitterion + S-adenosyl-L-methionine | intracellular | 2.1.1.-, 2.1.1.10 | BINT_RS07225 [Bint_1462] or BINT_RS07230 [Bint_1463] | -
ATP:L-methionine S-adenosyltransferase | H2O + ATP + L-methionine zwitterion <-> diphosphate(3-) + S-adenosyl-L-methionine + phosphate | intracellular | 2.5.1.6 | metK [Bint_2255] | -
S-Adenosyl-L-methionine:DNA (cytosine-5-)-methyltransferase | H(+) + a DNA 5-methylcytosine + S-adenosyl-L-homocysteine <-> DNA-Cytosines + S-adenosyl-L-methionine | intracellular | 2.1.1.37 | dcm [Bint_2679] | -
Trimethylaminoacetate:L-homosysteine S-methyltransferase | homocysteine zwitterion + betaine <-> N,N-dimethylglycine zwitterion + L-methionine zwitterion | intracellular | 2.1.1.5 | BINT_RS07225 [Bint_1462] or BINT_RS07230 [Bint_1463] | -
5-Methyltetrahydropteroyltri-L-glutamate:L-homocysteine S-methyltransferase | homocysteine zwitterion + 5-methyltetrahydropteroyltri-L-glutamate(4-) <-> tetrahydropteroyltri-L-glutamate(4-) + L-methionine zwitterion | intracellular | 2.1.1.14 | BINT_RS07225 [Bint_1462] or BINT_RS07230 [Bint_1463] | -
S-Adenosyl-L-homocysteine homocysteinylribohydrolase | adenine + S-(5-deoxy-D-ribos-5-yl)-L-homocysteine zwitterion <-> S-adenosyl-L-homocysteine + H2O | intracellular | 3.2.2.9 | BINT_RS04215 [Bint_0851] | -
L-cysteate:2-oxoglutarate aminotransferase | 2-oxoglutarate + L-cysteate(1-) <-> 3-sulfonatopyruvate(2-) + L-glutamate | intracellular | 2.6.1.1 | BINT_RS04525 [Bint_0909] or BINT_RS04530 [Bint_0910] | -
3-sulfino-L-alanine:2-oxoglutarate aminotransferase | 2-oxoglutarate + 3-sulfino-L-alanine <-> 3-sulfinyl-pyruvate + L-glutamate | intracellular | 2.6.1.-, 2.6.1.1 | BINT_RS04525 [Bint_0909] or BINT_RS04530 [Bint_0910] | -
L-Cysteine:2-oxoglutarate aminotransferase | 2-oxoglutarate + L-cysteine zwitterion <-> 3-mercaptopyruvate + L-glutamate | intracellular | 2.6.1.1, 2.6.1.3 | BINT_RS04525 [Bint_0909] or BINT_RS04530 [Bint_0910] | -
L-cysteine:2-oxoglutarate aminotransferase | 2-oxoglutarate + L-cysteine zwitterion <-> 3-mercaptopyruvate + glutamate(1-) | intracellular | 2.6.1.1 | BINT_RS04525 [Bint_0909] or BINT_RS04530 [Bint_0910] | -

Genes: BINT_RS14105, BINT_RS00855, BINT_RS06685, BINT_RS03555, mtnA, mtnK, BINT_RS04215, BINT_RS07225, BINT_RS07230, BINT_RS08425, BINT_RS11215, metK, dcm, BINT_RS06890, epsC, sdaAA, sdaAB, BINT_RS04525, BINT_RS04530, BINT_RS00165, metX, BINT_RS01575